A KEGG organism pathway
Organism: Simonsiella muelleri (Prokaryotes > Bacteria > Betaproteobacteria > Simonsiella)
Derived from the reference map by orthology, which does not show that the pathway is active here.

Reaction sequence 1:
1. Acetyl-[acyl-carrier protein] + Malonyl-[acyl-carrier protein] => Acetoacetyl-[acp]. Acetyl-[acyl-carrier protein] + Malonyl-[acyl-carrier protein] <=> Acetoacetyl-[acp] + CO2 + Acyl-carrier protein (R04355, EC 2.3.1.179, 2.3.1.41). Catalysed by 3-oxoacyl-[acyl-carrier-protein] synthase I: BWP33_09960; 3-oxoacyl-[acyl-carrier-protein] synthase II: BWP33_09945, BWP33_04480.
2. Acetoacetyl-[acp] <=> (3R)-3-Hydroxybutanoyl-[acyl-carrier protein]. (3R)-3-Hydroxybutanoyl-[acyl-carrier protein] + NADP+ <=> Acetoacetyl-[acp] + NADPH + H+ (R04533, EC 1.1.1.100). Catalysed by 3-oxoacyl-[acyl-carrier protein] reductase: fabG (BWP33_00810), BWP33_09950.
3. (3R)-3-Hydroxybutanoyl-[acyl-carrier protein] <=> But-2-enoyl-[acyl-carrier protein]. (3R)-3-Hydroxybutanoyl-[acyl-carrier protein] <=> But-2-enoyl-[acyl-carrier protein] + H2O (R04428, EC 4.2.1.59). Catalysed by 3-hydroxyacyl-[acyl-carrier-protein] dehydratase: BWP33_02800.
4. But-2-enoyl-[acyl-carrier protein] <=> Butyryl-[acp]. Butyryl-[acp] + NAD+ <=> But-2-enoyl-[acyl-carrier protein] + NADH + H+ (R04429, EC 1.3.1.9). Catalysed by enoyl-[acyl-carrier protein] reductase I: BWP33_10455. Alternatively: Butyryl-[acp] + NADP+ <=> But-2-enoyl-[acyl-carrier protein] + NADPH + H+ (R04430, EC 1.3.1.10). Catalysed by enoyl-[acyl-carrier protein] reductase I: BWP33_10455.
5. Butyryl-[acp] + Malonyl-[acyl-carrier protein] => 3-Oxohexanoyl-[acp]. Butyryl-[acp] + Malonyl-[acyl-carrier protein] <=> 3-Oxohexanoyl-[acp] + CO2 + Acyl-carrier protein (R04952, EC 2.3.1.179, 2.3.1.41). Catalysed by 3-oxoacyl-[acyl-carrier-protein] synthase I: BWP33_09960; 3-oxoacyl-[acyl-carrier-protein] synthase II: BWP33_09945, BWP33_04480.
6. 3-Oxohexanoyl-[acp] <=> (3R)-3-Hydroxyhexanoyl-[acyl-carrier protein]. (3R)-3-Hydroxyhexanoyl-[acyl-carrier protein] + NADP+ <=> 3-Oxohexanoyl-[acp] + NADPH + H+ (R04953, EC 1.1.1.100). Catalysed by 3-oxoacyl-[acyl-carrier protein] reductase: fabG, BWP33_09950.
7. (3R)-3-Hydroxyhexanoyl-[acyl-carrier protein] <=> trans-Hex-2-enoyl-[acp]. (3R)-3-Hydroxyhexanoyl-[acyl-carrier protein] <=> trans-Hex-2-enoyl-[acp] + H2O (R04954, EC 4.2.1.59). Catalysed by 3-hydroxyacyl-[acyl-carrier-protein] dehydratase: BWP33_02800.
8. trans-Hex-2-enoyl-[acp] <=> Hexanoyl-[acp]. Hexanoyl-[acp] + NAD+ <=> trans-Hex-2-enoyl-[acp] + NADH + H+ (R04955, EC 1.3.1.9). Catalysed by enoyl-[acyl-carrier protein] reductase I: BWP33_10455. Alternatively: Hexanoyl-[acp] + NADP+ <=> trans-Hex-2-enoyl-[acp] + NADPH + H+ (R04956, EC 1.3.1.10). Catalysed by enoyl-[acyl-carrier protein] reductase I: BWP33_10455.
9. Hexanoyl-[acp] + Malonyl-[acyl-carrier protein] => 3-Oxooctanoyl-[acp]. Hexanoyl-[acp] + Malonyl-[acyl-carrier protein] <=> 3-Oxooctanoyl-[acp] + CO2 + Acyl-carrier protein (R04957, EC 2.3.1.179, 2.3.1.41). Catalysed by 3-oxoacyl-[acyl-carrier-protein] synthase I: BWP33_09960; 3-oxoacyl-[acyl-carrier-protein] synthase II: BWP33_09945, BWP33_04480.
10. 3-Oxooctanoyl-[acp] <=> (3R)-3-Hydroxyoctanoyl-[acyl-carrier protein]. (3R)-3-Hydroxyoctanoyl-[acyl-carrier protein] + NADP+ <=> 3-Oxooctanoyl-[acp] + NADPH + H+ (R04536, EC 1.1.1.100). Catalysed by 3-oxoacyl-[acyl-carrier protein] reductase: fabG, BWP33_09950.
11. (3R)-3-Hydroxyoctanoyl-[acyl-carrier protein] <=> trans-Oct-2-enoyl-[acp]. (3R)-3-Hydroxyoctanoyl-[acyl-carrier protein] <=> trans-Oct-2-enoyl-[acp] + H2O (R04537, EC 4.2.1.59). Catalysed by 3-hydroxyacyl-[acyl-carrier-protein] dehydratase: BWP33_02800.
12. trans-Oct-2-enoyl-[acp] <=> Octanoyl-[acp]. Octanoyl-[acp] + NAD+ <=> trans-Oct-2-enoyl-[acp] + NADH + H+ (R04958, EC 1.3.1.9). Catalysed by enoyl-[acyl-carrier protein] reductase I: BWP33_10455. Alternatively: Octanoyl-[acp] + NADP+ <=> trans-Oct-2-enoyl-[acp] + NADPH + H+ (R04959, EC 1.3.1.10). Catalysed by enoyl-[acyl-carrier protein] reductase I: BWP33_10455.
13. Octanoyl-[acp] + Malonyl-[acyl-carrier protein] => 3-Oxodecanoyl-[acp]. Octanoyl-[acp] + Malonyl-[acyl-carrier protein] <=> 3-Oxodecanoyl-[acp] + CO2 + Acyl-carrier protein (R04960, EC 2.3.1.179, 2.3.1.41). Catalysed by 3-oxoacyl-[acyl-carrier-protein] synthase I: BWP33_09960; 3-oxoacyl-[acyl-carrier-protein] synthase II: BWP33_09945, BWP33_04480.
14. 3-Oxodecanoyl-[acp] <=> (3R)-3-Hydroxydecanoyl-[acyl-carrier protein]. (3R)-3-Hydroxydecanoyl-[acyl-carrier protein] + NADP+ <=> 3-Oxodecanoyl-[acp] + NADPH (R04534, EC 1.1.1.100). Catalysed by 3-oxoacyl-[acyl-carrier protein] reductase: fabG, BWP33_09950.
15. (3R)-3-Hydroxydecanoyl-[acyl-carrier protein] <=> trans-Dec-2-enoyl-[acp]. (3R)-3-Hydroxydecanoyl-[acyl-carrier protein] <=> trans-Dec-2-enoyl-[acp] + H2O (R04535, EC 4.2.1.59). Catalysed by 3-hydroxyacyl-[acyl-carrier-protein] dehydratase: BWP33_02800.
16. trans-Dec-2-enoyl-[acp] <=> Decanoyl-[acp]. Decanoyl-[acp] + NAD+ <=> trans-Dec-2-enoyl-[acp] + NADH + H+ (R04961, EC 1.3.1.9). Catalysed by enoyl-[acyl-carrier protein] reductase I: BWP33_10455. Alternatively: Decanoyl-[acp] + NADP+ <=> trans-Dec-2-enoyl-[acp] + NADPH + H+ (R04962, EC 1.3.1.10). Catalysed by enoyl-[acyl-carrier protein] reductase I: BWP33_10455.
17. Decanoyl-[acp] + Malonyl-[acyl-carrier protein] => 3-Oxododecanoyl-[acp]. Decanoyl-[acp] + Malonyl-[acyl-carrier protein] <=> 3-Oxododecanoyl-[acp] + CO2 + Acyl-carrier protein (R04963, EC 2.3.1.179, 2.3.1.41). Catalysed by 3-oxoacyl-[acyl-carrier-protein] synthase I: BWP33_09960; 3-oxoacyl-[acyl-carrier-protein] synthase II: BWP33_09945, BWP33_04480.
18. 3-Oxododecanoyl-[acp] <=> (3R)-3-Hydroxydodecanoyl-[acyl-carrier protein]. (3R)-3-Hydroxydodecanoyl-[acyl-carrier protein] + NADP+ <=> 3-Oxododecanoyl-[acp] + NADPH + H+ (R04964, EC 1.1.1.100). Catalysed by 3-oxoacyl-[acyl-carrier protein] reductase: fabG, BWP33_09950.
19. (3R)-3-Hydroxydodecanoyl-[acyl-carrier protein] <=> trans-Dodec-2-enoyl-[acp]. (3R)-3-Hydroxydodecanoyl-[acyl-carrier protein] <=> trans-Dodec-2-enoyl-[acp] + H2O (R04965, EC 4.2.1.59). Catalysed by 3-hydroxyacyl-[acyl-carrier-protein] dehydratase: BWP33_02800.
20. trans-Dodec-2-enoyl-[acp] <=> Dodecanoyl-[acyl-carrier protein]. Dodecanoyl-[acyl-carrier protein] + NAD+ <=> trans-Dodec-2-enoyl-[acp] + NADH + H+ (R04724, EC 1.3.1.9). Catalysed by enoyl-[acyl-carrier protein] reductase I: BWP33_10455. Alternatively: Dodecanoyl-[acyl-carrier protein] + NADP+ <=> trans-Dodec-2-enoyl-[acp] + NADPH + H+ (R04725, EC 1.3.1.10). Catalysed by enoyl-[acyl-carrier protein] reductase I: BWP33_10455.
21. Dodecanoyl-[acyl-carrier protein] + Malonyl-[acyl-carrier protein] => 3-Oxotetradecanoyl-[acp]. Dodecanoyl-[acyl-carrier protein] + Malonyl-[acyl-carrier protein] <=> 3-Oxotetradecanoyl-[acp] + CO2 + Acyl-carrier protein (R04726, EC 2.3.1.179, 2.3.1.41). Catalysed by 3-oxoacyl-[acyl-carrier-protein] synthase I: BWP33_09960; 3-oxoacyl-[acyl-carrier-protein] synthase II: BWP33_09945, BWP33_04480.
22. 3-Oxotetradecanoyl-[acp] <=> (3R)-3-Hydroxytetradecanoyl-[acyl-carrier protein]. (3R)-3-Hydroxytetradecanoyl-[acyl-carrier protein] + NADP+ <=> 3-Oxotetradecanoyl-[acp] + NADPH + H+ (R04566, EC 1.1.1.100). Catalysed by 3-oxoacyl-[acyl-carrier protein] reductase: fabG, BWP33_09950.
23. (3R)-3-Hydroxytetradecanoyl-[acyl-carrier protein] <=> trans-Tetradec-2-enoyl-[acp]. (3R)-3-Hydroxytetradecanoyl-[acyl-carrier protein] <=> trans-Tetradec-2-enoyl-[acp] + H2O (R04568, EC 4.2.1.59). Catalysed by 3-hydroxyacyl-[acyl-carrier-protein] dehydratase: BWP33_02800.
24. trans-Tetradec-2-enoyl-[acp] <=> Tetradecanoyl-[acp]. Tetradecanoyl-[acp] + NAD+ <=> trans-Tetradec-2-enoyl-[acp] + NADH + H+ (R04966, EC 1.3.1.9). Catalysed by enoyl-[acyl-carrier protein] reductase I: BWP33_10455. Alternatively: Tetradecanoyl-[acp] + NADP+ <=> trans-Tetradec-2-enoyl-[acp] + NADPH + H+ (R04967, EC 1.3.1.10). Catalysed by enoyl-[acyl-carrier protein] reductase I: BWP33_10455.
25. Tetradecanoyl-[acp] + Malonyl-[acyl-carrier protein] => 3-Oxohexadecanoyl-[acp]. Tetradecanoyl-[acp] + Malonyl-[acyl-carrier protein] <=> 3-Oxohexadecanoyl-[acp] + CO2 + Acyl-carrier protein (R04968, EC 2.3.1.179, 2.3.1.41). Catalysed by 3-oxoacyl-[acyl-carrier-protein] synthase I: BWP33_09960; 3-oxoacyl-[acyl-carrier-protein] synthase II: BWP33_09945, BWP33_04480.
26. 3-Oxohexadecanoyl-[acp] <=> (3R)-3-Hydroxypalmitoyl-[acyl-carrier protein]. (3R)-3-Hydroxypalmitoyl-[acyl-carrier protein] + NADP+ <=> 3-Oxohexadecanoyl-[acp] + NADPH + H+ (R04543, EC 1.1.1.100). Catalysed by 3-oxoacyl-[acyl-carrier protein] reductase: fabG, BWP33_09950.
27. (3R)-3-Hydroxypalmitoyl-[acyl-carrier protein] <=> trans-Hexadec-2-enoyl-[acp]. (3R)-3-Hydroxypalmitoyl-[acyl-carrier protein] <=> trans-Hexadec-2-enoyl-[acp] + H2O (R04544, EC 4.2.1.59). Catalysed by 3-hydroxyacyl-[acyl-carrier-protein] dehydratase: BWP33_02800.
28. trans-Hexadec-2-enoyl-[acp] <=> Hexadecanoyl-[acp]. Hexadecanoyl-[acp] + NAD+ <=> trans-Hexadec-2-enoyl-[acp] + NADH + H+ (R04969, EC 1.3.1.9). Catalysed by enoyl-[acyl-carrier protein] reductase I: BWP33_10455. Alternatively: Hexadecanoyl-[acp] + NADP+ <=> trans-Hexadec-2-enoyl-[acp] + NADPH + H+ (R04970, EC 1.3.1.10). Catalysed by enoyl-[acyl-carrier protein] reductase I: BWP33_10455.

Reaction sequence 2 (genes listed for only part of it):
1. Acetyl-CoA <=> Malonyl-CoA. ATP + Acetyl-CoA + HCO3- <=> ADP + Orthophosphate + Malonyl-CoA (R00742, EC 6.4.1.2). Catalysed by acetyl-CoA carboxylase, biotin carboxylase subunit: BWP33_01485; acetyl-CoA carboxylase carboxyl transferase subunit alpha: BWP33_10395; acetyl-CoA carboxylase carboxyl transferase subunit beta: BWP33_06790; acetyl-CoA carboxylase biotin carboxyl carrier protein: BWP33_01480.
2. Malonyl-CoA => Malonyl-[acyl-carrier protein]. Malonyl-CoA + Acyl-carrier protein <=> CoA + Malonyl-[acyl-carrier protein] (R01626, EC 2.3.1.39). Catalysed by [acyl-carrier-protein] S-malonyltransferase: BWP33_00805.
3. From the substrate of step 1: Acetyl-CoA => Acetyl-[acyl-carrier protein]. Reaction R01624. No gene is listed for this step.
4. Acetyl-[acyl-carrier protein] + Malonyl-[acyl-carrier protein] => Acetoacetyl-[acp]. Reaction R04355 (BWP33_09960, BWP33_09945, BWP33_04480), as in step 1 of reaction sequence 1.
* Alternative to steps 3-4: Acetyl-CoA + Malonyl-[acyl-carrier protein] => Acetoacetyl-[acp]. Acetyl-CoA + Malonyl-[acyl-carrier protein] <=> Acetoacetyl-[acp] + CoA + CO2 (R10707, EC 2.3.1.180). Catalysed by 3-oxoacyl-[acyl-carrier-protein] synthase III: BWP33_00455.

Further reactions:
* Hexadecanoic acid => Palmitoyl-CoA. ATP + Hexadecanoic acid + CoA <=> AMP + Palmitoyl-CoA + Diphosphate (R01280, EC 6.2.1.3). Catalysed by long-chain-fatty-acid---CoA ligase: BWP33_06780.
* Acyl-[acyl-carrier protein] + Malonyl-[acyl-carrier protein] => 3-Oxoacyl-[acyl-carrier protein]. Acyl-[acyl-carrier protein] + Malonyl-[acyl-carrier protein] <=> 3-Oxoacyl-[acyl-carrier protein] + CO2 + Acyl-carrier protein (R02768, EC 2.3.1.179, 2.3.1.41). Catalysed by 3-oxoacyl-[acyl-carrier-protein] synthase I: BWP33_09960; 3-oxoacyl-[acyl-carrier-protein] synthase II: BWP33_09945, BWP33_04480.
* 3-Oxoacyl-[acyl-carrier protein] <=> (3R)-3-Hydroxyacyl-[acyl-carrier protein]. (3R)-3-Hydroxyacyl-[acyl-carrier protein] + NADP+ <=> 3-Oxoacyl-[acyl-carrier protein] + NADPH + H+ (R02767, EC 1.1.1.100). Catalysed by 3-oxoacyl-[acyl-carrier protein] reductase: fabG, BWP33_09950.
* (3R)-3-Hydroxyacyl-[acyl-carrier protein] <=> trans-2,3-Dehydroacyl-[acyl-carrier protein]. (3R)-3-Hydroxyacyl-[acyl-carrier protein] <=> trans-2,3-Dehydroacyl-[acyl-carrier protein] + H2O (R10208, EC 4.2.1.59). Catalysed by 3-hydroxyacyl-[acyl-carrier-protein] dehydratase: BWP33_02800.
* trans-2,3-Dehydroacyl-[acyl-carrier protein] <=> Acyl-[acyl-carrier protein]. Acyl-[acyl-carrier protein] + NAD+ <=> trans-2,3-Dehydroacyl-[acyl-carrier protein] + NADH + H+ (R01403, EC 1.3.1.9). Catalysed by enoyl-[acyl-carrier protein] reductase I: BWP33_10455.
* trans-2,3-Dehydroacyl-[acyl-carrier protein] <=> Acyl-[acyl-carrier protein]. Acyl-[acyl-carrier protein] + NADP+ <=> trans-2,3-Dehydroacyl-[acyl-carrier protein] + NADPH + H+ (R01404, EC 1.3.1.10). Catalysed by enoyl-[acyl-carrier protein] reductase I: BWP33_10455.
* Hexadecanoyl-[acp] + Malonyl-[acyl-carrier protein] => 3-Oxostearoyl-[acp]. Hexadecanoyl-[acp] + Malonyl-[acyl-carrier protein] <=> 3-Oxostearoyl-[acp] + Acyl-carrier protein + CO2 (R07762, EC 2.3.1.179, 2.3.1.41). Catalysed by 3-oxoacyl-[acyl-carrier-protein] synthase I: BWP33_09960; 3-oxoacyl-[acyl-carrier-protein] synthase II: BWP33_09945, BWP33_04480.
* 3-Oxostearoyl-[acp] <=> (3R)-3-Hydroxyoctadecanoyl-[acyl-carrier protein]. 3-Oxostearoyl-[acp] + NADPH + H+ <=> (3R)-3-Hydroxyoctadecanoyl-[acyl-carrier protein] + NADP+ (R07763, EC 1.1.1.100). Catalysed by 3-oxoacyl-[acyl-carrier protein] reductase: fabG, BWP33_09950.
* (3R)-3-Hydroxyoctadecanoyl-[acyl-carrier protein] <=> (2E)-Octadecenoyl-[acp]. (3R)-3-Hydroxyoctadecanoyl-[acyl-carrier protein] <=> (2E)-Octadecenoyl-[acp] + H2O (R07764, EC 2.3.1.-, 4.2.1.-). Catalysed by 3-hydroxyacyl-[acyl-carrier-protein] dehydratase: BWP33_02800.
* (2E)-Octadecenoyl-[acp] <=> Octadecanoyl-[acyl-carrier protein]. (2E)-Octadecenoyl-[acp] + NADH + H+ <=> Octadecanoyl-[acyl-carrier protein] + NAD+ (R07765, EC 1.3.1.9). Catalysed by enoyl-[acyl-carrier protein] reductase I: BWP33_10455.
* Long-chain fatty acid => Long-chain acyl-CoA. ATP + Long-chain fatty acid + CoA <=> AMP + Diphosphate + Long-chain acyl-CoA (R00390, EC 6.2.1.3). Catalysed by long-chain-fatty-acid---CoA ligase: BWP33_06780.

Other genes on the map:
* BWP33_04485: acyl carrier protein [K02078]
* BWP33_10010: acyl carrier protein [K02078]
* BWP33_10015: acyl carrier protein [K02078]

The pathway described above: Fatty acid biosynthesis - Simonsiella muelleri
KEGG pathway smur00061
Class: Metabolism > Lipid metabolism

Modules complete in this genome:
* beta-Oxidation, acyl-CoA synthesis (M00086)
* Fatty acid biosynthesis, initiation (M00082)
* Fatty acid biosynthesis, elongation (M00083)
